Succinyl-CoA degradation in Rhipicephalus pulchellus

Class: Ketone metabolism. Proteins placed by automatic annotation (unreviewed entries).

Sub-pathway: acetoacetyl-CoA from succinyl-CoA
Step 1 of 1: 3-oxoacid CoA-transferase (EC 2.8.3.5). Genes: L7M7X1, L7MAH9
  a 3-oxo acid + succinyl-CoA = a 3-oxoacyl-CoA + succinate [RHEA:24564]
